Organism: Caenorhabditis brenneri. Proteins placed by automatic annotation (unreviewed entries).

Sub-pathway: L-glutamate from 2-oxoglutarate and L-glutamine (NAD(+) route)
Step 1 of 1: glutamate synthase (NADH) (EC 1.4.1.14). Genes: CAEBREN_01688 (G0MHV9), CAEBREN_04019 (G0NHX6)
  2 L-glutamate + NAD(+) = L-glutamine + 2-oxoglutarate + NADH + H(+) [RHEA:13753]

Pathway: L-glutamate biosynthesis via GLT pathway (amino-acid biosynthesis) in Caenorhabditis brenneri.
